Organism: Rattus norvegicus (translated from human by orthology)

Regulation collected from pathway and interaction resources:
A6K0W2 activates [this gene product] [Macrophage; PMID 10512755, 11207625, 15489856, 16513653]
A6J802 activates [this gene product] [HPRD, Wang; PMID 12411706]
Nod2 activates [this gene product] [Macrophage; PMID 16319062]
Signalling regulators without a cited paper, each activates [this gene product]: A6JJ80, Elf4, Il1a, Lep, Plpp5, Txlng [Wang]
Signalling regulators without a cited paper, each inhibits [this gene product]: Nfkb1, Tlr2 [Wang]
Nfkb1 induces transcription of [this gene product] [DoRothEA-A, ExTRI, GEREDB, HTRI, HTRIdb, KEGG, TRRUST, DoRothEA confidence A; PMID 11207625, 12682256, 16417227, 18556347]
Rela induces transcription of [this gene product] [DoRothEA-A, ExTRI, HTRI, HTRIdb, TRRUST, DoRothEA confidence A; PMID 11207625, 12682256, 16417227, 21518253]
Cebpb (CCAAT/enhancer-binding protein beta) induces transcription of [this gene product] [GEREDB, KEGG; PMID 11781391, 15985221]
Nfkbiz induces transcription of [this gene product] [ExTRI, TRRUST; PMID 17447895, 18362142]
E2f4 regulates transcription of [this gene product] [HTRIdb; PMID 17531812]
Jun (Transcription factor Jun) induces transcription of [this gene product] [NTNU.Curated; PMID 16417227]
Nr3c1 represses transcription of [this gene product] [ExTRI, NTNU.Curated; PMID 17645739]
Binding partners, no direction known: [this gene product] [HINT, HPRD; PMID 10906336, 30050988]; Fos [KEGG]

Target: Defb4
Identifier: O88514
Protein name: Beta-defensin 4